A KEGG organism pathway
Organism: Aliarcobacter thereius (Prokaryotes > Bacteria > Campylobacterota > Aliarcobacter)
The steps and any description are KEGG's general ones. This genome's genes are matched to them by orthology.

Interactions and regulation (reference wiring, genes placed by orthology)
  Key: -> activation, -| inhibition, => induced expression, =| repressed expression, --- binding, -+- dissociation, ..> indirect effect, -/- lost interaction, ... state change.
  ATH_0570 [acrA]/ATH_1930 [acrA] --- ATH_0569 [acrB]/ATH_1931 [acrB]
  the complex of ATH_0570 [acrA]/ATH_1930 [acrA] + ATH_0569 [acrB]/ATH_1931 [acrB] --- ATH_0515 [tolC]/ATH_0571 [tolC]/ATH_0647 [tolC]
  lpxA -> KDO2-lipid A

Genes
  ATH_0743: N-acetylmuramoyl-L-alanine amidase [K01448; EC 3.5.1.28]
  htrA (ATH_1772): periplasmic heat shock serine protease HtrA, Do family [K04771; EC 3.4.21.107]
  ATH_0570: RND family efflux system, membrane fusion protein [K03585]
  ATH_1930: RND family efflux system, membrane fusion protein [K03585]
  ATH_0569: RND family efflux system, inner membrane transporter, AcrB family [K18138]
  ATH_1931: RND family efflux system, inner membrane transporter, AcrB family [K18138]
  ATH_0515: RND family efflux system, outer membrane channel protein, TolC family [K12340]
  ATH_0571: RND family efflux system, outer membrane channel protein, TolC family [K12340]
  ATH_0647: RND family efflux system, outer membrane channel protein, TolC family [K12340]
  lpxA (ATH_1897): UDP-N-acetylglucosamine acyltransferase [K00677; EC 2.3.1.129]

This pathway is Cationic antimicrobial peptide (CAMP) resistance - Aliarcobacter thereius.
KEGG pathway athr01503
Class: Human Diseases > Drug resistance: antimicrobial
